A KEGG organism pathway
Organism: Phytohabitans suffuscus (Prokaryotes > Bacteria > Actinomycetota > Phytohabitans)
Projected from a reference pathway through KEGG orthologs, so not all of it need apply to this organism.

## Reactions
* Cholesterol => Cholest-4-en-3-one. Cholesterol + Oxygen <=> Cholest-4-en-3-one + Hydrogen peroxide (R01459, EC 1.1.3.6). Catalysed by cholesterol oxidase: Psuf_041510.
* Androstenedione => Androsta-1,4-diene-3,17-dione. Androstenedione + Acceptor <=> Androsta-1,4-diene-3,17-dione + Reduced acceptor (R09884, EC 1.3.99.4). Catalysed by 3-oxosteroid 1-dehydrogenase: Psuf_060860, Psuf_010640.
* 3-Hydroxy-9,10-secoandrosta-1,3,5(10)-triene-9,17-dione => 3,4-Dihydroxy-9,10-secoandrosta-1,3,5(10)-triene-9,17-dione. 3-Hydroxy-9,10-secoandrosta-1,3,5(10)-triene-9,17-dione + Reduced FMN + Oxygen <=> 3,4-Dihydroxy-9,10-secoandrosta-1,3,5(10)-triene-9,17-dione + FMN + H2O (R09819, EC 1.14.14.12). Catalysed by 3-hydroxy-9,10-secoandrosta-1,3,5(10)-triene-9,17-dione monooxygenase: Psuf_070330.
* 3-[(3aS,4S,7aS)-7a-Methyl-1,5-dioxo-octahydro-1H-inden-4-yl]propanoate => 3-[(3aS,4S,7aS)-7a-Methyl-1,5-dioxo-octahydro-1H-inden-4-yl]propanoyl-CoA. ATP + 3-[(3aS,4S,7aS)-7a-Methyl-1,5-dioxo-octahydro-1H-inden-4-yl]propanoate + CoA <=> AMP + Diphosphate + 3-[(3aS,4S,7aS)-7a-Methyl-1,5-dioxo-octahydro-1H-inden-4-yl]propanoyl-CoA (R10769, EC 6.2.1.41). Catalysed by HIP---CoA ligase: Psuf_059150, Psuf_059160.

This pathway is Steroid degradation - Phytohabitans suffuscus.
KEGG pathway psuu00984
Class: Metabolism > Xenobiotics biodegradation and metabolism
